EMBL GEMs Streptococcus halotolerans HTS9: Amino Acid Metabolism
Organism: Streptococcus halotolerans HTS9
4 reactions and 2 genes.
The model file names no subsystems; reactions are grouped by the subsystem or pathway that their identifiers have in BiGG, VMH, KEGG or MetaCyc, so a group may be only a fragment of its pathway.

- L-Alanine + H2O + NAD+ -> H+ + NADH + Ammonium + Pyruvate in the cytosol. L-alanine dehydrogenase (EC 1.4.1.1), encoded by WP_062708345.1.
- ATP + CoA + 4-Hydroxyphenylacetate -> AMP + Diphosphate + 4 Hydroxyphenylacetyl CoA C29H42N7O18P3S in the cytosol. Phenylacetate-CoA ligase (hydroxyphenylacetate) (EC 6.2.1.-), no gene assigned.
- Glyceraldehyde 3-phosphate + L-Glutamine + Alpha-D-Ribose 5-phosphate -> L-Glutamate + H+ + 3 H2O + Phosphate + Pyridoxal 5'-phosphate in the cytosol. Pyridoxal-5-phosphate synthase, no gene assigned.
- N2-Acetyl-L-ornithine + L-Glutamate <-> N-Acetyl-L-glutamate + Ornithine in the cytosol. Ornithine transacetylase (EC 2.3.1.35), encoded by WP_062708616.1.